Pathway: Pentose and glucuronate interconversions - Spirosoma pollinicola
KEGG pathway spir00040
Organism: Spirosoma pollinicola (Prokaryotes > Bacteria > Bacteroidota > Spirosoma)
Derived from the reference map by orthology, which does not show that the pathway is active here.
Class: Metabolism > Carbohydrate metabolism

Galacturonate degradation, bacteria, galacturonate => pyruvate + glyceraldehyde-3P (module M00631, complete in this genome):
Step 1: D-Galacturonate <=> D-Tagaturonate (R01983, EC 5.3.1.12). Catalysed by glucuronate isomerase: CWM47_30005.
Step 2: D-Tagaturonate => D-Altronate. D-Altronate + NAD+ <=> D-Tagaturonate + NADH + H+ (R02555, EC 1.1.1.58). Catalysed by tagaturonate reductase: CWM47_06800, CWM47_30030.
Step 3: D-Altronate => 2-Dehydro-3-deoxy-D-gluconate. D-Altronate <=> 2-Dehydro-3-deoxy-D-gluconate + H2O (R01540, EC 4.2.1.7). Catalysed by altronate hydrolase: CWM47_09430.
Step 4: 2-Dehydro-3-deoxy-D-gluconate <=> 2-Dehydro-3-deoxy-6-phospho-D-gluconate. ATP + 2-Dehydro-3-deoxy-D-gluconate <=> ADP + 2-Dehydro-3-deoxy-6-phospho-D-gluconate (R01541, EC 2.7.1.45). Catalysed by 2-dehydro-3-deoxygluconokinase: CWM47_06795, CWM47_30025.
Step 5: 2-Dehydro-3-deoxy-6-phospho-D-gluconate <=> Pyruvate + D-Glyceraldehyde 3-phosphate. 2-Dehydro-3-deoxy-6-phospho-D-gluconate <=> D-Glyceraldehyde 3-phosphate + Pyruvate (R05605, EC 4.1.2.14). Catalysed by 2-dehydro-3-deoxyphosphogluconate aldolase / (4S)-4-hydroxy-2-oxoglutarate aldolase: CWM47_06790, CWM47_22235.

Further reactions:
UDP-glucose <=> UDP-glucuronate. UDP-glucose + H2O + 2 NAD+ <=> UDP-glucuronate + 2 NADH + 2 H+ (R00286, EC 1.1.1.22). Catalysed by UDPglucose 6-dehydrogenase: CWM47_12215.
beta-D-Glucuronoside => D-Glucuronate. H2O + beta-D-Glucuronoside <=> D-Glucuronate + Alcohol (R01478, EC 3.2.1.31). Catalysed by beta-glucuronidase: CWM47_10620.
Xylitol <=> D-Xylulose. Xylitol + NAD+ <=> D-Xylulose + NADH + H+ (R01896, EC 1.1.1.14). Catalysed by L-iditol 2-dehydrogenase: CWM47_04715.
D-Xylulose <=> D-Xylulose 5-phosphate. ATP + D-Xylulose <=> ADP + D-Xylulose 5-phosphate (R01639, EC 2.7.1.17). Catalysed by xylulokinase: CWM47_05900.
Pectin => Pectate. Pectin + n H2O <=> n Methanol + Pectate (R02362, EC 3.1.1.11). Catalysed by pectinesterase: CWM47_05620.
D-Glucose 1-phosphate => UDP-glucose. UTP + D-Glucose 1-phosphate <=> Diphosphate + UDP-glucose (R00289, EC 2.7.7.9). Catalysed by UTP--glucose-1-phosphate uridylyltransferase: CWM47_12745, galU (CWM47_28685).
D-Glucuronate <=> D-Fructuronate (R01482, EC 5.3.1.12). Catalysed by glucuronate isomerase: CWM47_30005.
D-Mannonate <=> 2-Dehydro-3-deoxy-D-gluconate. D-Mannonate <=> 2-Dehydro-3-deoxy-D-gluconate + H2O (R05606, EC 4.2.1.8). Catalysed by mannonate dehydratase: uxuA (CWM47_00105), uxuA (CWM47_16555), uxuA (CWM47_30015); mannonate dehydratase: CWM47_22270.
L-Xylulose <=> L-Lyxose (R01906, EC 5.3.1.-). Catalysed by L-rhamnose isomerase / sugar isomerase: CWM47_30505.
2-Dehydro-3-deoxy-D-xylonate => 2,5-Dioxopentanoate. 2-Dehydro-3-deoxy-D-xylonate <=> 2,5-Dioxopentanoate + H2O (R09186, EC 4.2.1.141). Catalysed by 2-dehydro-3-deoxy-D-arabinonate dehydratase: CWM47_25220.
2,5-Dioxopentanoate => 2-Oxoglutarate. 2,5-Dioxopentanoate + NADP+ + H2O <=> 2-Oxoglutarate + NADPH + H+ (R00264, EC 1.2.1.26). Catalysed by 2,5-dioxopentanoate dehydrogenase: CWM47_02015.
D-Xylose <=> D-Xylulose (R01432, EC 5.3.1.5). Catalysed by xylose isomerase: xylA (CWM47_05325), xylA (CWM47_18470).
Xylitol => D-Xylose. Xylitol + Oxygen <=> D-Xylose + Hydrogen peroxide (R07152, EC 1.1.3.41). Catalysed by alditol oxidase: CWM47_23165.
5-Dehydro-4-deoxy-D-glucuronate <=> (4S)-4,6-Dihydroxy-2,5-dioxohexanoate (R04383, EC 5.3.1.17). Catalysed by 4-deoxy-L-threo-5-hexosulose-uronate ketol-isomerase: CWM47_32880.
4-Deoxy-L-threo-hex-4-enopyranuronate <=> 5-Dehydro-4-deoxy-D-glucuronate (R13196, EC 4.2.99.25). Catalysed by unsaturated pyranuronate lyase: CWM47_00170.
2-Dehydro-3-deoxy-D-gluconate <=> (4S)-4,6-Dihydroxy-2,5-dioxohexanoate. 2-Dehydro-3-deoxy-D-gluconate + NAD+ <=> (4S)-4,6-Dihydroxy-2,5-dioxohexanoate + NADH + H+ (R01542, EC 1.1.1.127). Catalysed by 2-dehydro-3-deoxy-D-gluconate 5-dehydrogenase: CWM47_32885.
D-Ribulose 5-phosphate <=> D-Xylulose 5-phosphate (R01529, EC 5.1.3.1). Catalysed by ribulose-phosphate 3-epimerase: CWM47_07665.
D-Ribulose <=> D-Ribulose 5-phosphate. ATP + D-Ribulose <=> ADP + D-Ribulose 5-phosphate (R01526, EC 2.7.1.16). Catalysed by L-ribulokinase: CWM47_06770.
L-Arabinose <=> L-Ribulose (R01761, EC 5.3.1.4). Catalysed by L-arabinose isomerase: CWM47_06765, CWM47_16980, CWM47_31900, CWM47_33165.
L-Ribulose <=> L-Ribulose 5-phosphate. ATP + L-Ribulose <=> ADP + L-Ribulose 5-phosphate (R02439, EC 2.7.1.16). Catalysed by L-ribulokinase: CWM47_06770.
L-Ribulose 5-phosphate <=> D-Xylulose 5-phosphate (R05850, EC 5.1.3.4). Catalysed by L-ribulose-5-phosphate 4-epimerase: araD (CWM47_06755).

Modules complete in this genome:
Galacturonate degradation, bacteria, galacturonate => pyruvate + glyceraldehyde-3P (M00631)
